orange1.1g011016m.g targets
Citrus sinensis, PlantRegMap

Method: promoter scan with the factor's binding motif, no further support

Genes with the motif in their promoter (322):
orange1.1g044778m.g, orange1.1g009063m.g, orange1.1g047739m.g, orange1.1g010640m.g, orange1.1g047392m.g, orange1.1g023209m.g, orange1.1g006411m.g, orange1.1g037198m.g, orange1.1g011531m.g, orange1.1g008649m.g, orange1.1g015643m.g, orange1.1g036819m.g, orange1.1g016527m.g, orange1.1g037010m.g, orange1.1g004824m.g, orange1.1g042065m.g, orange1.1g013275m.g, orange1.1g045306m.g, orange1.1g022278m.g, orange1.1g004582m.g, orange1.1g004632m.g, orange1.1g047086m.g, orange1.1g032701m.g, orange1.1g003920m.g, orange1.1g030349m.g,
orange1.1g027324m.g, orange1.1g008942m.g, orange1.1g031980m.g, orange1.1g008520m.g, orange1.1g042262m.g, orange1.1g035430m.g, orange1.1g048420m.g, orange1.1g019539m.g, orange1.1g022067m.g, orange1.1g011767m.g, orange1.1g014734m.g, orange1.1g031612m.g, orange1.1g006744m.g, orange1.1g011498m.g, orange1.1g041406m.g, orange1.1g038039m.g, orange1.1g047910m.g, orange1.1g009271m.g, orange1.1g021254m.g, orange1.1g027053m.g, orange1.1g045290m.g, orange1.1g036782m.g, orange1.1g048551m.g, orange1.1g005421m.g, orange1.1g042294m.g,
orange1.1g041791m.g, orange1.1g027395m.g, orange1.1g032761m.g, orange1.1g017699m.g, orange1.1g004853m.g, orange1.1g034303m.g, orange1.1g004359m.g, orange1.1g044708m.g, orange1.1g012729m.g, orange1.1g018660m.g, orange1.1g042724m.g, orange1.1g048073m.g, orange1.1g030045m.g, orange1.1g033109m.g, orange1.1g039095m.g, orange1.1g005824m.g, orange1.1g009052m.g, orange1.1g038342m.g, orange1.1g043963m.g, orange1.1g042275m.g, orange1.1g001895m.g, orange1.1g002596m.g, orange1.1g023249m.g, orange1.1g043063m.g, orange1.1g015817m.g,
orange1.1g037811m.g, orange1.1g001842m.g, orange1.1g048152m.g, orange1.1g041121m.g, orange1.1g044144m.g, orange1.1g023572m.g, orange1.1g031153m.g, orange1.1g034207m.g, orange1.1g039432m.g, orange1.1g038773m.g, orange1.1g011823m.g, orange1.1g020230m.g, orange1.1g047891m.g, orange1.1g041892m.g, orange1.1g002015m.g, orange1.1g034356m.g, orange1.1g029117m.g, orange1.1g038776m.g, orange1.1g015926m.g, orange1.1g038694m.g, orange1.1g000824m.g, orange1.1g040322m.g, orange1.1g003905m.g, orange1.1g018992m.g, orange1.1g011600m.g,
orange1.1g029220m.g, orange1.1g041992m.g, orange1.1g025929m.g, orange1.1g002636m.g, orange1.1g013010m.g, orange1.1g034854m.g, orange1.1g032123m.g, orange1.1g023169m.g, orange1.1g041395m.g, orange1.1g017825m.g, orange1.1g013731m.g, orange1.1g042997m.g, orange1.1g025630m.g, orange1.1g027844m.g, orange1.1g038250m.g, orange1.1g035832m.g, orange1.1g025184m.g, orange1.1g013556m.g, orange1.1g007124m.g, orange1.1g000329m.g, orange1.1g043545m.g, orange1.1g023922m.g, orange1.1g046884m.g, orange1.1g027564m.g, orange1.1g001688m.g,
orange1.1g021465m.g, orange1.1g037818m.g, orange1.1g034107m.g, orange1.1g015986m.g, orange1.1g006833m.g, orange1.1g035010m.g, orange1.1g019795m.g, orange1.1g037563m.g, orange1.1g023816m.g, orange1.1g001797m.g, orange1.1g045179m.g, orange1.1g023370m.g, orange1.1g026455m.g, orange1.1g038642m.g, orange1.1g039071m.g, orange1.1g042325m.g, orange1.1g041308m.g, orange1.1g045840m.g, orange1.1g008737m.g, orange1.1g010195m.g, orange1.1g019292m.g, orange1.1g001729m.g, orange1.1g011107m.g, orange1.1g040655m.g, orange1.1g045631m.g,
orange1.1g001796m.g, orange1.1g040777m.g, orange1.1g028473m.g, orange1.1g039848m.g, orange1.1g018227m.g, orange1.1g023849m.g, orange1.1g033250m.g, orange1.1g007073m.g, orange1.1g034928m.g, orange1.1g044055m.g, orange1.1g035552m.g, orange1.1g013411m.g, orange1.1g006525m.g, orange1.1g020389m.g, orange1.1g040152m.g, orange1.1g023649m.g, orange1.1g008066m.g, orange1.1g038822m.g, orange1.1g047491m.g, orange1.1g035405m.g, orange1.1g007229m.g, orange1.1g040013m.g, orange1.1g032688m.g, orange1.1g045821m.g, orange1.1g009083m.g,
orange1.1g042042m.g, orange1.1g039334m.g, orange1.1g032282m.g, orange1.1g016553m.g, orange1.1g045314m.g, orange1.1g019696m.g, orange1.1g002602m.g, orange1.1g010524m.g, orange1.1g013829m.g, orange1.1g047187m.g, orange1.1g016109m.g, orange1.1g010304m.g, orange1.1g045834m.g, orange1.1g006641m.g, orange1.1g032108m.g, orange1.1g038323m.g, orange1.1g047610m.g, orange1.1g017599m.g, orange1.1g047026m.g, orange1.1g040120m.g, orange1.1g047748m.g, orange1.1g044398m.g, orange1.1g044855m.g, orange1.1g042013m.g, orange1.1g019757m.g,
orange1.1g041228m.g, orange1.1g003518m.g, orange1.1g023658m.g, orange1.1g006412m.g, orange1.1g004262m.g, orange1.1g012827m.g, orange1.1g015342m.g, orange1.1g011801m.g, orange1.1g045249m.g, orange1.1g035698m.g, orange1.1g039323m.g, orange1.1g023946m.g, orange1.1g003119m.g, orange1.1g019737m.g, orange1.1g023996m.g, orange1.1g047290m.g, orange1.1g021552m.g, orange1.1g036218m.g, orange1.1g042233m.g, orange1.1g008601m.g, orange1.1g021639m.g, orange1.1g032804m.g, orange1.1g042350m.g, orange1.1g033540m.g, orange1.1g022702m.g,
orange1.1g028239m.g, orange1.1g018071m.g, orange1.1g008452m.g, orange1.1g047859m.g, orange1.1g037628m.g, orange1.1g013320m.g, orange1.1g004499m.g, orange1.1g017827m.g, orange1.1g039861m.g, orange1.1g030119m.g, orange1.1g014196m.g, orange1.1g045507m.g, orange1.1g018346m.g, orange1.1g021422m.g, orange1.1g007853m.g, orange1.1g001171m.g, orange1.1g016950m.g, orange1.1g003818m.g, orange1.1g033523m.g, orange1.1g000316m.g, orange1.1g014375m.g, orange1.1g005739m.g, orange1.1g012543m.g, orange1.1g042687m.g, orange1.1g020929m.g,
orange1.1g031935m.g, orange1.1g038796m.g, orange1.1g015345m.g, orange1.1g027210m.g, orange1.1g034621m.g, orange1.1g041363m.g, orange1.1g033263m.g, orange1.1g035722m.g, orange1.1g044925m.g, orange1.1g027149m.g, orange1.1g012335m.g, orange1.1g009342m.g, orange1.1g042534m.g, orange1.1g007398m.g, orange1.1g024993m.g, orange1.1g033081m.g, orange1.1g045276m.g, orange1.1g040682m.g, orange1.1g009626m.g, orange1.1g033320m.g, orange1.1g044730m.g, orange1.1g017014m.g, orange1.1g035422m.g, orange1.1g042578m.g, orange1.1g039074m.g,
orange1.1g022930m.g, orange1.1g020121m.g, orange1.1g020726m.g, orange1.1g002424m.g, orange1.1g039787m.g, orange1.1g006403m.g, orange1.1g021400m.g, orange1.1g044186m.g, orange1.1g020273m.g, orange1.1g048185m.g, orange1.1g000146m.g, orange1.1g047660m.g, orange1.1g008553m.g, orange1.1g018299m.g, orange1.1g009340m.g, orange1.1g030934m.g, orange1.1g036175m.g, orange1.1g048020m.g, orange1.1g043548m.g, orange1.1g042837m.g, orange1.1g036438m.g, orange1.1g007518m.g, orange1.1g003143m.g, orange1.1g003504m.g, orange1.1g045254m.g,
orange1.1g044049m.g, orange1.1g048527m.g, orange1.1g036363m.g, orange1.1g026690m.g, orange1.1g043990m.g, orange1.1g039228m.g, orange1.1g015323m.g, orange1.1g045078m.g, orange1.1g009054m.g, orange1.1g043934m.g, orange1.1g001974m.g, orange1.1g011260m.g, orange1.1g040585m.g, orange1.1g017892m.g, orange1.1g025201m.g, orange1.1g003580m.g, orange1.1g012650m.g, orange1.1g004352m.g, orange1.1g040296m.g, orange1.1g000161m.g, orange1.1g017672m.g, orange1.1g046430m.g
